Pyruvate fermentation to lactate in Irena cyanogastra

Class: Fermentation. Proteins placed by automatic annotation (unreviewed entries).

Sub-pathway: (S)-lactate from pyruvate
Step 1 of 1: L-lactate dehydrogenase (EC 1.1.1.27). Genes: Ldha (IRECYA_R05845, A0A7K9Q5N8), Ldhb (IRECYA_R03451, A0A7K9QXU0)
  (S)-lactate + NAD(+) = pyruvate + NADH + H(+) [RHEA:23444]
